Chlorophyll biosynthesis in Rhodobacter viridis

Class: Porphyrin-containing compound metabolism. Proteins placed by automatic annotation (unreviewed entries).

Member: 3,8-divinyl protochlorophyllide a 8-vinyl-reductase (NADPH) (EC 1.3.1.75). Genes: C8J30_109157 (A0A318TWW3)
  protochlorophyllide a + NADP(+) = 3,8-divinyl protochlorophyllide a + NADPH + H(+) [RHEA:48884]
